Organism: Geotrichum candidum. Proteins placed by automatic annotation (unreviewed entries).

Other members. Genes: BN980_GECA13s01825g (A0A0J9XER6)

Pathway: L-alanine degradation via transaminase pathway (amino-acid degradation) in Geotrichum candidum.
